One subsystem of EMBL GEMs Meiothermus rufus DSM 22234, a genome-scale metabolic model of Meiothermus rufus DSM 22234: 4 reactions and 1 gene.
The model file names no subsystems; reactions are grouped by the subsystem or pathway that their identifiers have in BiGG, VMH, KEGG or MetaCyc, so a group may be only a fragment of its pathway.

1. Galactose 1 phosphate uridylyltransferase, EC 2.7.7.64
   Alpha-D-Galactose 1-phosphate + H+ + UTP <=> Diphosphate + UDPgalactose  (cytosol)
   Genes: WP_027882947.1

2. Raffinose galactohydrolase, EC 3.2.1.22
   H2O + Raffinose => D-Galactose + Sucrose  (cytosol)

3. Beta-glucuronidase (tryptophanyl)
   H2O + Tryptophanyl-beta-D-glucuronide => D-Glucuronate + H+ + L-Tryptophan  (cytosol)

4. Glucuronosyltransferase (tryptophanyl)
   L-Tryptophan + UDP-D-glucuronate <=> UDP + Tryptophanyl-beta-D-glucuronide  (cytosol)

Subsystem: Galactose metabolism